Regulon: Phvul.007G210600 targets
Species: Phaseolus vulgaris
Database: PlantRegMap
Method: promoter motif matches that lie in conserved elements or pass the FunTFBS conservation filter

Targets with a functional binding site (FunTFBS) (6):
Phvul.003G267900, Phvul.008G184900, Phvul.004G034400, Phvul.001G203300, Phvul.001G202900, Phvul.005G057600

Targets with a motif in a conserved element (36):
Phvul.009G092600, Phvul.004G112000, Phvul.002G149200, Phvul.006G133900, Phvul.008G123800, Phvul.005G088500, Phvul.002G320400, Phvul.002G281600, Phvul.001G146300, Phvul.005G088400, Phvul.006G109700, Phvul.003G215500, Phvul.009G187900, Phvul.007G014100, Phvul.005G090000, Phvul.007G158700, Phvul.004G151100, Phvul.002G306600, Phvul.003G167800, Phvul.011G036500, Phvul.009G001000, Phvul.003G241600, Phvul.006G057000, Phvul.007G002300, Phvul.007G002200,
Phvul.008G080200, Phvul.008G018400, Phvul.001G226400, Phvul.010G135400, Phvul.006G007400, Phvul.007G144400, Phvul.005G067600, Phvul.006G202300, Phvul.008G251200, Phvul.002G078600, Phvul.003G016100
